Organism: Erigeron canadensis
Source: MapMan bin assignment (PLAZA 5.0)

Genes assigned to this bin (4):
ECA233G0802, ECA233G1438, ECA236G4430, ECA240G1881

MapMan bin: RNA biosynthesis > RNA polymerase II-dependent transcription > transcription co-activation > TFIId complex > TATA-box-binding component
Identifier: 15.3.4.2.1
Parent bin: RNA biosynthesis > RNA polymerase II-dependent transcription > transcription co-activation > TFIId complex
